A KEGG organism pathway
Organism: Propionimicrobium sp. PCR01-08-3 (Prokaryotes > Bacteria > Actinomycetota > Propionimicrobium)
Derived from the reference map by orthology, which does not show that the pathway is active here.

## Genes
  QQ658_09095: peptidylprolyl isomerase [K03767; EC 5.2.1.8]

This pathway is Viral life cycle - HIV-1 - Propionimicrobium sp. PCR01-08-3.
KEGG pathway prop03250
Class: Genetic Information Processing > Information processing in viruses
